Pathway: Benzoate degradation - Sutterella faecalis
KEGG pathway sutk00362
Organism: Sutterella faecalis (Prokaryotes > Bacteria > Betaproteobacteria > Sutterella)
Projected from a reference pathway through KEGG orthologs, so not all of it need apply to this organism.
Class: Metabolism > Xenobiotics biodegradation and metabolism

Reactions
- Cyclohexane-1-carboxylate => trans-4-Hydroxycyclohexanecarboxylate. Cyclohexane-1-carboxylate + 2 Reduced ferredoxin + Oxygen + 2 H+ <=> trans-4-Hydroxycyclohexanecarboxylate + 2 Oxidized ferredoxin + H2O (R13327, EC 1.14.15.40). Catalysed by ferredoxin, 2Fe-2S: fdx (FG381_06135).
- 2-Carboxy-2,5-dihydro-5-oxofuran-2-acetate <=> 2-Oxo-2,3-dihydrofuran-5-acetate. 2-Carboxy-2,5-dihydro-5-oxofuran-2-acetate <=> 2-Oxo-2,3-dihydrofuran-5-acetate + CO2 (R03470, EC 4.1.1.44). Catalysed by 4-carboxymuconolactone decarboxylase: FG381_08970.
- 4-Hydroxybenzoyl-CoA => 4-Hydroxybenzoate. 4-Hydroxybenzoyl-CoA + H2O <=> 4-Hydroxybenzoate + CoA (R01301, EC 3.1.2.23). Catalysed by 4-hydroxybenzoyl-CoA thioesterase: FG381_06555.
